Phosphatidylinositol signaling pathway in Ptilorrhoa leucosticta

Class: Signal transduction. Proteins placed by automatic annotation (unreviewed entries).

Member. Genes: Inpp4a (PTILEU_R08718, A0A7K8LR00)
  1D-myo-inositol 3,4-bisphosphate + H2O = 1D-myo-inositol 3-phosphate + phosphate [RHEA:43388]
  1D-myo-inositol 1,3,4-trisphosphate + H2O = 1D-myo-inositol 1,3-bisphosphate + phosphate [RHEA:43392]
